Organism: Chondrus crispus
Source: MapMan bin assignment (Mercator4 X4, Ensembl Plants 39)

Genes assigned to this bin (3):
- CHC_T00007011001 (hypothetical protein)
- CHC_T00007661001 (hypothetical protein)
- CHC_T00008505001 (Light-harvest protein)

MapMan bin: Photosynthesis > photophosphorylation > photosystem II > photoprotection > non-photochemical quenching (NPQ) > LhcSR-dependent machinery > LhcSR protein
Identifier: 1.1.1.5.1.1.1
Parent bin: Photosynthesis > photophosphorylation > photosystem II > photoprotection > non-photochemical quenching (NPQ) > LhcSR-dependent machinery
